Pathway: Arginine biosynthesis - Mycolicibacterium holsaticum
KEGG pathway mhol00220
Organism: Mycolicibacterium holsaticum (Prokaryotes > Bacteria > Actinomycetota > Mycolicibacterium)
Derived from the reference map by orthology, which does not show that the pathway is active here.
Only part of this genome's gene assignments is listed here.
Class: Metabolism > Amino acid metabolism

Ornithine biosynthesis, glutamate => ornithine (module M00028, complete in this genome):
Step 1: L-Glutamate => N-Acetyl-L-glutamate. Acetyl-CoA + L-Glutamate <=> CoA + N-Acetyl-L-glutamate (R00259, EC 2.3.1.1). Catalysed by glutamate N-acetyltransferase / amino-acid N-acetyltransferase: argJ (K3U96_13390).
Step 2: N-Acetyl-L-glutamate => N-Acetyl-L-glutamate 5-phosphate. ATP + N-Acetyl-L-glutamate <=> ADP + N-Acetyl-L-glutamate 5-phosphate (R02649, EC 2.7.2.8). Catalysed by acetylglutamate kinase: argB (K3U96_13385).
Step 3: N-Acetyl-L-glutamate 5-phosphate => N-Acetyl-L-glutamate 5-semialdehyde. N-Acetyl-L-glutamate 5-semialdehyde + Orthophosphate + NADP+ <=> N-Acetyl-L-glutamate 5-phosphate + NADPH + H+ (R03443, EC 1.2.1.38). Catalysed by N-acetyl-gamma-glutamyl-phosphate reductase: argC (K3U96_13395).
Step 4: N-Acetyl-L-glutamate 5-semialdehyde => N-Acetylornithine. N-Acetylornithine + 2-Oxoglutarate <=> N-Acetyl-L-glutamate 5-semialdehyde + L-Glutamate (R02283, EC 2.6.1.11). Catalysed by acetylornithine/N-succinyldiaminopimelate aminotransferase: K3U96_13380.
Step 5: N-Acetylornithine <=> L-Ornithine. N-Acetylornithine + L-Glutamate <=> L-Ornithine + N-Acetyl-L-glutamate (R02282, EC 2.3.1.35). Catalysed by glutamate N-acetyltransferase / amino-acid N-acetyltransferase: argJ.

Ornithine-ammonia cycle (module M00978, partly present):
Step 1: Ammonia => L-Glutamine. Reaction R00253.
Step 2: L-Glutamine => Carbamoyl phosphate. 2 ATP + L-Glutamine + HCO3- + H2O <=> 2 ADP + Orthophosphate + L-Glutamate + Carbamoyl phosphate (R00575, EC 6.3.5.5). Catalysed by carbamoyl-phosphate synthase large subunit: carB (K3U96_14490); carbamoyl-phosphate synthase small subunit: carA (K3U96_14495).
Step 3: Carbamoyl phosphate => L-Citrulline. Carbamoyl phosphate + L-Ornithine <=> Orthophosphate + L-Citrulline (R01398, EC 2.1.3.3). Catalysed by ornithine carbamoyltransferase: argF (K3U96_13375).
Step 4: L-Citrulline => N-(L-Arginino)succinate. Reaction R01954.
Step 5: N-(L-Arginino)succinate => L-Arginine. N-(L-Arginino)succinate <=> Fumarate + L-Arginine (R01086, EC 4.3.2.1). Catalysed by argininosuccinate lyase: argH (K3U96_13360).
Step 6: L-Arginine => CO2 + Ammonia. Reaction R13308.

Further reactions:
- L-Glutamate <=> Ammonia. L-Glutamate + NADP+ + H2O <=> 2-Oxoglutarate + Ammonia + NADPH + H+ (R00248, EC 1.4.1.4). Catalysed by glutamate dehydrogenase (NADP+): gdhA (K3U96_05300).
- L-Arginine <=> L-Citrulline. L-Arginine + H2O <=> L-Citrulline + Ammonia (R00552, EC 3.5.3.6). Catalysed by arginine deiminase: arcA (K3U96_05255).
- L-Glutamine => Ammonia. L-Glutamine + H2O <=> L-Glutamate + Ammonia (R00256, EC 3.5.1.2, 6.3.5.5). Catalysed by glutaminase: glsA (K3U96_07610); carbamoyl-phosphate synthase large subunit: carB; carbamoyl-phosphate synthase small subunit: carA; phosphoribosylformylglycinamidine synthase subunit PurQ / glutaminase: purQ (K3U96_03890).
- 2-Oxoglutarate => L-Glutamate. L-Alanine + 2-Oxoglutarate <=> Pyruvate + L-Glutamate (R00258, EC 2.6.1.2). Catalysed by alanine-synthesizing transaminase: K3U96_24305.

Modules complete in this genome:
- Ornithine biosynthesis, glutamate => ornithine (M00028)
